L-arginine biosynthesis in Legionella hackeliae

Class: Amino-acid biosynthesis. Proteins placed by automatic annotation (unreviewed entries).

Sub-pathway: N(2)-acetyl-L-ornithine from L-glutamate
Step 4 of 4: acetylornithine transaminase (EC 2.6.1.11). Genes: argD (LHA_3137, A0A0A8UYF1)
  N(2)-acetyl-L-ornithine + 2-oxoglutarate = N-acetyl-L-glutamate 5-semialdehyde + L-glutamate [RHEA:18049]

Sub-pathway: carbamoyl phosphate from bicarbonate
Step 1 of 1: carbamoyl-phosphate synthase (glutamine-hydrolyzing) (EC 6.3.5.5). Genes: carA (LHA_0673, A0A0A8UQH0)
  hydrogencarbonate + L-glutamine + 2 ATP + H2O = carbamoyl phosphate + L-glutamate + 2 ADP + phosphate + 2 H(+) [RHEA:18633]
  L-glutamine + H2O = L-glutamate + NH4(+) [RHEA:15889]
Step 1 of 1: carbamoyl-phosphate synthase (glutamine-hydrolyzing) (EC 6.3.5.5); carbamoyl-phosphate synthase (ammonia) (EC 6.3.4.16). Genes: carB (LHA_0851, A0A0A8UT19)
  hydrogencarbonate + L-glutamine + 2 ATP + H2O = carbamoyl phosphate + L-glutamate + 2 ADP + phosphate + 2 H(+) [RHEA:18633]
  hydrogencarbonate + NH4(+) + 2 ATP = carbamoyl phosphate + 2 ADP + phosphate + 2 H(+) [RHEA:18029]

Sub-pathway: L-arginine from L-ornithine and carbamoyl phosphate
Step 2 of 3: argininosuccinate synthase (EC 6.3.4.5). Genes: argG (LHA_0425, A0A0A8UR13)
  L-citrulline + L-aspartate + ATP = 2-(N(omega)-L-arginino)succinate + AMP + diphosphate + H(+) [RHEA:10932]
Step 3 of 3: argininosuccinate lyase (EC 4.3.2.1). Genes: argH (LHA_0424, A0A0A8UPU2)
  2-(N(omega)-L-arginino)succinate = fumarate + L-arginine [RHEA:24020]

Not placed at a step:
Other members. Genes: argR (LHA_0429, A0A0A8UPU9)
